Organism: Mus musculus (translated from human by orthology)

Regulation collected from pathway and interaction resources:
1. Csnk2a1 (Casein kinase II subunit alpha) activates [this gene product] [HPRD, PhosphoPoint, PhosphoSite, SIGNOR, iPTMnet, phosphoELM; PMID 12107178]
2. Csnk2a2 (Casein kinase II subunit alpha') activates [this gene product] [HPRD, PhosphoPoint, PhosphoSite, SIGNOR, iPTMnet, phosphoELM; PMID 12107178]
3. Foxp3 (Forkhead box protein P3) regulates transcription of [this gene product] [HTRIdb; PMID 20554955]

Target: Gtf2a1l
Identifier: Q8R4I4
Protein name: TFIIA-alpha and beta-like factor